Regulon: LPERR12G05920 targets
Species: Leersia perrieri
Database: PlantRegMap
Method: promoter motif matches that lie in conserved elements or pass the FunTFBS conservation filter

Targets with a functional binding site (FunTFBS) (90):
EPlLPEG00000000677, EPlLPEG00000000972, EPlLPEG00000000977, EPlLPEG00000001878, LPERR01G00710, LPERR01G05710, LPERR01G07370, LPERR01G10970, LPERR01G28730, LPERR01G29630, LPERR01G29820, LPERR01G29830, LPERR01G34830, LPERR02G06820, LPERR02G07740, LPERR02G09380, LPERR02G14900, LPERR02G16180, LPERR02G17830, LPERR02G20210, LPERR02G21210, LPERR02G21220, LPERR02G21890, LPERR02G26170, LPERR03G02940,
LPERR03G03200, LPERR03G07780, LPERR03G12670, LPERR03G15160, LPERR03G29780, LPERR03G31560, LPERR03G31570, LPERR03G33350, LPERR03G33360, LPERR03G34280, LPERR04G00710, LPERR04G06720, LPERR04G06910, LPERR04G08910, LPERR04G16440, LPERR04G21650, LPERR04G21660, LPERR04G25260, LPERR05G03050, LPERR05G14860, LPERR05G16220, LPERR05G16490, LPERR05G17770, LPERR05G21850, LPERR06G13160,
LPERR06G19650, LPERR06G20560, LPERR07G03240, LPERR07G04550, LPERR07G04790, LPERR07G16090, LPERR07G16710, LPERR07G18040, LPERR07G18740, LPERR07G22390, LPERR07G23460, LPERR07G24190, LPERR08G01670, LPERR08G02470, LPERR08G05150, LPERR08G08090, LPERR08G08280, LPERR08G13000, LPERR08G14570, LPERR08G16600, LPERR08G20170, LPERR09G06670, LPERR09G08570, LPERR09G09240, LPERR09G13780,
LPERR09G15300, LPERR10G07350, LPERR10G07710, LPERR10G10660, LPERR10G12180, LPERR10G14420, LPERR11G02710, LPERR11G05310, LPERR11G08540, LPERR11G12030, LPERR12G02840, LPERR12G04680, LPERR12G13460, LPERR12G16690, THI1

Targets with a motif in a conserved element (196):
LPERR11G20470 LPERR11G04610 LPERR04G16480 LPERR02G00940 LPERR04G18970 LPERR03G12000 LPERR01G10940 LPERR05G23180 LPERR05G09940 LPERR08G05200 LPERR01G26580 LPERR10G13350 LPERR12G04410 LPERR02G19930 LPERR05G20530 LPERR08G18170 LPERR04G19420 LPERR02G11310 LPERR09G07190 LPERR08G18670 LPERR01G12670 LPERR02G22960 LPERR02G23780 EPlLPEG00000001630 LPERR07G18670
LPERR05G11660 LPERR06G01680 LPERR05G04520 LPERR12G08700 LPERR05G21720 LPERR01G05380 LPERR01G27930 LPERR03G04910 LPERR02G29760 LPERR04G13120 LPERR08G15730 LPERR03G26900 LPERR12G12890 LPERR10G06520 LPERR02G13700 LPERR07G17500 LPERR03G29870 LPERR02G08180 LPERR06G23110 LPERR06G21690 LPERR08G03160 EPlLPEG00000000980 LPERR12G02800 LPERR01G13990 LPERR10G09140
LPERR10G05400 LPERR02G05390 LPERR09G10690 LPERR01G03070 LPERR02G30470 LPERR07G23130 LPERR11G03180 LPERR07G19470 LPERR04G09750 LPERR10G14250 LPERR03G31660 LPERR08G12600 LPERR09G14690 EPlLPEG00000000676 LPERR06G23570 LPERR03G05550 LPERR05G15340 LPERR02G16420 LPERR02G04470 LPERR03G11800 LPERR01G11890 LPERR06G07840 LPERR07G06070 LPERR08G01920 LPERR12G14720
LPERR02G19740 LPERR07G19250 LPERR06G02010 LPERR03G06050 LPERR10G14850 LPERR12G16320 LPERR01G15300 LPERR09G09560 LPERR11G12730 LPERR01G18930 LPERR07G19240 LPERR02G28020 LPERR09G14820 LPERR12G14100 LPERR02G21790 LPERR03G25410 LPERR07G19920 LPERR05G15590 LPERR03G07890 LPERR03G34710 LPERR12G11270 LPERR01G20830 LPERR06G23090 LPERR08G12540 LPERR12G03800
LPERR03G01460 LPERR06G01630 LPERR04G18770 LPERR06G17210 LPERR10G07960 LPERR03G25020 LPERR07G07290 LPERR01G31090 LPERR06G21520 LPERR06G21170 LPERR07G13670 LPERR02G22290 LPERR12G08830 LPERR05G03830 LPERR09G08610 LPERR02G06430 LPERR06G21410 LPERR06G19070 LPERR02G30680 LPERR07G04540 LPERR03G30830 LPERR04G05060 LPERR01G26910 LPERR03G31170 LPERR04G20180
LPERR03G15200 LPERR03G29910 LPERR08G03260 LPERR07G21990 LPERR03G32080 LPERR01G32160 LPERR01G37460 LPERR02G05160 LPERR06G05690 LPERR08G17450 EPlLPEG00000000979 LPERR06G23440 LPERR03G04460 LPERR11G10780 LPERR10G07190 LPERR01G02310 LPERR11G09030 LPERR07G16070 LPERR05G09950 LPERR07G15220 LPERR04G17250 LPERR02G06760 LPERR07G03150 LPERR10G11990 LPERR07G19810
LPERR08G05370 LPERR02G08620 LPERR02G31070 LPERR03G09370 LPERR07G18820 LPERR08G01810 LPERR01G35850 LPERR06G11250 LPERR02G26030 LPERR06G11460 LPERR08G08040 LPERR06G11820 LPERR09G11630 LPERR10G12900 LPERR08G11440 LPERR03G34300 LPERR12G12610 LPERR09G06650 LPERR06G23430 LPERR04G18750 EPlLPEG00000000435 LPERR12G12770 LPERR02G31870 LPERR02G07800 LPERR05G03060
LPERR06G20140 LPERR06G14380 LPERR01G14950 LPERR09G10360 LPERR08G12660 LPERR07G13920 LPERR03G20590 LPERR12G14330 LPERR04G14990 LPERR02G04190 LPERR05G23190 LPERR01G02930 LPERR07G22000 EPlLPEG00000000122 LPERR02G22950 LPERR05G17300 LPERR01G39900 LPERR02G21640 LPERR05G02440 LPERR02G05100 LPERR03G28330
